Pathway: Viral life cycle - HIV-1 - Nocardia mangyaensis
KEGG pathway nsl03250
Organism: Nocardia mangyaensis (Prokaryotes > Bacteria > Actinomycetota > Nocardia)
Genes are placed on KEGG's reference pathway by orthology. The organism may not use every step.
Class: Genetic Information Processing > Information processing in viruses

## Genes
  BOX37_00075: peptidylprolyl isomerase [K03767; EC 5.2.1.8]
